RNA processing > organelle machinery > RNA modification > C-to-U RNA editing > PPR-type RNA editing factor activities > RNA editing factor (CWM1)
Citrus clementina, MapMan bin assignment (PLAZA 5.0)

Identifier: 16.11.3.3.4.61
Parent bin: RNA processing > organelle machinery > RNA modification > C-to-U RNA editing > PPR-type RNA editing factor activities

Genes assigned to this bin (1):
- LOC18036682 (putative pentatricopeptide repeat-containing protein At1g17630)
